Glycerolipid metabolism in unclassified Flavonifractor (metagenomic species pangenome msp_0442)
Subsystem of Gut microbiome atlas model msp_0442, a genome-scale metabolic model of unclassified Flavonifractor (metagenomic species pangenome msp_0442). It holds 10 reactions.
The model file names no subsystems; reactions are grouped by the subsystem or pathway that their identifiers have in BiGG, VMH, KEGG or MetaCyc, so a group may be only a fragment of its pathway.

1. Glycerol:NAD+ oxidoreductase (rxn00763), EC 1.1.1.1, 1.1.1.2, 1.1.1.21, 1.1.1.72
   NADH + H+ + D-Glyceraldehyde → NAD + Glycerol  (cytosol)

2. ATP:glycerol 3-phosphotransferase (rxn00615), EC 2.7.1.30
   ATP + Glycerol → ADP + Glycerol-3-phosphate  (cytosol)

3. acyl-CoA:sn-glycerol-3-phosphate 1-O-acyltransferase (rxn05901), EC 2.3.1.15
   Glycerol-3-phosphate + Acyl-CoA → CoA + 1-Acyl-sn-glycerol 3-phosphate  (cytosol)

4. 1-acylglycerol-3-phosphate O-acyltransferase (rxn06140), EC 2.3.1.51
   1-Acyl-sn-glycerol 3-phosphate + Acyl-CoA → CoA + 1,2-diacyl-sn-glycerol 3-phosphate  (cytosol)

5. Glycerol:NADP+ oxidoreductase (rxn00765), EC 1.1.1.1, 1.1.1.2, 1.1.1.21, 1.1.1.72
   NADPH + H+ + D-Glyceraldehyde → NADP + Glycerol  (cytosol)

6. D-Glyceraldehyde:NAD+ oxidoreductase (rxn01286), EC 1.2.1.3
   H2O + NAD + D-Glyceraldehyde → NADH + 2 H+ + Glycerate  (cytosol)

7. ATP:1,2-diacylglycerol 3-phosphotransferase (rxn06139), EC 2.7.1.107
   ATP + 1,2-Diacyl-sn-glycerol → ADP + 1,2-diacyl-sn-glycerol 3-phosphate  (cytosol)

8. UDPglucose:1,2-diacylglycerol 3-D-glucosyltransferase (rxn06219), EC 2.4.1.157
   UDP-glucose + 1,2-Diacyl-sn-glycerol ⇌ UDP + Glcbeta1->3acyl2Gro  (cytosol)

9. Diglucosyl diacylglycerol synthase (rxn06671), EC 2.4.1.-
   UDP-glucose + Glcbeta1->3acyl2Gro ⇌ UDP + Diglucosyl-diacylglycerol  (cytosol)

10. Digalactosyl-diacylglycerol galactohydrolase (rxn11609), EC 3.2.1.22
   H2O + DGDG → Galactose + MGDG  (cytosol)